Isopentenyl diphosphate biosynthesis via DXP pathway in Sphingobacterium cellulitidis

Class: Isoprenoid biosynthesis. Proteins placed by automatic annotation (unreviewed entries).

Sub-pathway: isopentenyl diphosphate from 1-deoxy-D-xylulose 5-phosphate
Step 1 of 6: 1-deoxy-D-xylulose-5-phosphate reductoisomerase (EC 1.1.1.267). Genes: dxr (GCM10011516_21190, A0A8H9KW43)
  2-C-methyl-D-erythritol 4-phosphate + NADP(+) = 1-deoxy-D-xylulose 5-phosphate + NADPH + H(+) [RHEA:13717]
Step 2 of 6: 2-C-methyl-D-erythritol 4-phosphate cytidylyltransferase (EC 2.7.7.60). Genes: ispD (GCM10011516_10800, A0A8H9FYD5)
  2-C-methyl-D-erythritol 4-phosphate + CTP + H(+) = 4-CDP-2-C-methyl-D-erythritol + diphosphate [RHEA:13429]
Step 3 of 6: 4-(cytidine 5'-diphospho)-2-C-methyl-D-erythritol kinase (EC 2.7.1.148). Genes: ispE (GCM10011516_18910, A0A8H9FZS4)
  4-CDP-2-C-methyl-D-erythritol + ATP = 4-CDP-2-C-methyl-D-erythritol 2-phosphate + ADP + H(+) [RHEA:18437]
Step 4 of 6: 2-C-methyl-D-erythritol 2,4-cyclodiphosphate synthase (EC 4.6.1.12). Genes: ispF (GCM10011516_00540, A0A8H9FVF9)
  4-CDP-2-C-methyl-D-erythritol 2-phosphate = 2-C-methyl-D-erythritol 2,4-cyclic diphosphate + CMP [RHEA:23864]
Step 5 of 6: (E)-4-hydroxy-3-methylbut-2-enyl-diphosphate synthase (flavodoxin) (EC 1.17.7.3); (E)-4-hydroxy-3-methylbut-2-enyl-diphosphate synthase (ferredoxin) (EC 1.17.7.1). Genes: ispG (GCM10011516_00180, A0A8H9KTW3)
  (2E)-4-hydroxy-3-methylbut-2-enyl diphosphate + oxidized [flavodoxin] + H2O + 2 H(+) = 2-C-methyl-D-erythritol 2,4-cyclic diphosphate + reduced [flavodoxin] [RHEA:43604]
  (2E)-4-hydroxy-3-methylbut-2-enyl diphosphate + 2 oxidized [2Fe-2S]-[ferredoxin] + H2O = 2-C-methyl-D-erythritol 2,4-cyclic diphosphate + 2 reduced [2Fe-2S]-[ferredoxin] + H(+) [RHEA:26119]
